Organism: Brassica oleracea
Source: PlantRegMap (part 3 of 3)

Genes with the motif in their promoter, continued:
LOC106296508, LOC106316774, LOC106344247, LOC106332380, LOC106332776, LOC106341343, LOC106306997, LOC106337680, LOC106315380, LOC106320777, LOC106334014, LOC106315418, LOC106297827, TRNAI-AAU, LOC106339067, LOC106314967, LOC106342225, LOC106322197, LOC106297898, LOC106302206, LOC106294440, LOC106301418, LOC106320487, LOC106321272, LOC106303356,
LOC106335323, LOC106301942, LOC106331904, LOC106331331, LOC106293833, LOC106332251, LOC106320863, LOC106328849, LOC106342888, LOC106338510, LOC106344671, LOC106323449, LOC106338764, LOC106328825, LOC106312203, LOC106337970, LOC106337277, LOC106300034, LOC106331069, LOC106326588, LOC106320599, LOC106318337, LOC106292647, LOC106343285, LOC106340450,
LOC106307222, LOC106295131, LOC106327254, LOC106304401, LOC106340644, LOC106314070, LOC106296682, LOC106317078, LOC106293659, LOC106306894, LOC106341980, LOC106341160, LOC106317183, LOC106326558, LOC106304220, LOC106309406, LOC106296132, LOC106326338, LOC106305866, LOC106334424, LOC106335301, LOC106314937, LOC106318968, LOC106297111, LOC106292165,
LOC106297083, LOC106337504, LOC106301425, LOC106319730, LOC106293265, LOC106324226, LOC106293286, LOC106330733, LOC106312931, LOC106330182, LOC106294053, LOC106313120, LOC106312539, LOC106332319, LOC106339349, LOC106326148, LOC106304186, LOC106314763, LOC106311250, LOC106318525, LOC106304805, LOC106310514, LOC106302011, LOC106318865, LOC106339197,
LOC106334347, LOC106305706, LOC106308148, LOC106323615, LOC106305971, LOC106335486, LOC106327186, LOC106340922, LOC106313238, LOC106317371, LOC106327581, LOC106334704, LOC106304079, LOC106305898, LOC106312210, LOC106309425, LOC106328042, LOC106307884, LOC106311405, LOC106329020, LOC106304190, LOC106295949, LOC106334784, LOC106319448, LOC106292965,
LOC106342058, LOC106337691, LOC106312686, LOC106315017, LOC106306208, LOC106321076, LOC106343378, LOC106315843, LOC106317342, LOC106314835, LOC106318162, LOC106311724, LOC106314165, LOC106298151, LOC106318240, LOC106320183, LOC106315799, LOC106333941, LOC106308348, LOC106338346, LOC106298261, LOC106320620, LOC106324839, LOC106344044, LOC106308634,
LOC106317895, LOC106301990, LOC106332752, LOC106332523, LOC106300303, LOC106335692, LOC106319454, LOC106300593, LOC106309907, LOC106313257, LOC106325253, LOC106312600, LOC106320976, LOC106305989, LOC106327033, LOC106311062, LOC106305081, LOC106333583, LOC106292945, LOC106337610, LOC106343086, LOC106292756, LOC106331717, LOC106296761, LOC106317977,
LOC106293384, LOC106317097, LOC106298877, LOC106333730, LOC106342749, LOC106312110, LOC106328188, LOC106330950, LOC106320716, LOC106339392, LOC106292725, LOC106330058, LOC106307503, LOC106314136, LOC106307600, LOC106304615, LOC106334684, LOC106303725, LOC106335613, LOC106311992, LOC106337096, LOC106331714, LOC106301639, LOC106301945, LOC106331122,
LOC106292399, LOC106341865, LOC106302327, LOC106341491, LOC106343357, LOC106331108, LOC106343698, LOC106302380, LOC106344756, LOC106338597, LOC106292978, LOC106331419, LOC106328750, LOC106323777, LOC106303218, LOC106302292, LOC106334949, LOC106305670, LOC106306364, LOC106297547, LOC106330887, LOC106324450, LOC106335912, LOC106320853, LOC106310191,
LOC106295066, LOC106295123, LOC106324616, LOC106307751, LOC106331473, LOC106317403, LOC106322692, LOC106329787, LOC106319481, LOC106296071, LOC106331058, LOC106334850, LOC106311926, LOC106294521, LOC106319538, LOC106333835, LOC106304033, LOC106304641, LOC106326833, LOC106324284, LOC106292543, LOC106324424, LOC106336220, LOC106324605, LOC106324097,
LOC106339094, LOC106324247, LOC106342508, LOC106304025, LOC106332980, LOC106328467, LOC106306629, LOC106330784, LOC106311342, LOC106345059, LOC106318197, LOC106312543, LOC106323169, LOC106319312, LOC106338062, LOC106343477, LOC106325859, LOC106326880, LOC106314076, LOC106335942, LOC106322563, LOC106335120, LOC106313521, LOC106321717, LOC106318690,
LOC106326442, LOC106305915, LOC106343746, LOC106307917, LOC106330360, LOC106331535, LOC106341565, LOC106330364, LOC106331683, LOC106322318, LOC106326557, LOC106307505, LOC106334519, LOC106341131, LOC106325011, LOC106343248, LOC106323816, LOC106335331, LOC106295085, LOC106309950, LOC106340207, LOC106306339, LOC106296708, LOC106332033, LOC106329408,
LOC106344662, LOC106334140, LOC106312162, LOC106292659, LOC106298032, LOC106341079, LOC106329157, LOC106328537, LOC106332907, LOC106335304, LOC106309849, LOC106333003, LOC106338653, LOC106311884, LOC106343108, LOC106327377, LOC106312534, LOC106295991, LOC106328693, LOC106342016, LOC106301978, LOC106323978, LOC106302453, LOC106326726, LOC106297514,
LOC106325229, LOC106324524, LOC106294375, LOC106303093, LOC106302270, LOC106344494, LOC106299777, LOC106306658, LOC106324746, LOC106318793, LOC106334295, LOC106337008, LOC106314149, LOC106343507, LOC106310430, LOC106333073, LOC106308732, LOC106339579, LOC106300586, LOC106325963, LOC106294780, LOC106326451, LOC106301453, LOC106336151, LOC106340180,
LOC106339676, LOC106323102, LOC106326509, LOC106312318, LOC106325707, LOC106341287, LOC106334530, LOC106325662, LOC106315272, LOC106333167, LOC106338413, LOC106311768, LOC106336845, LOC106339518, LOC106328246, LOC106313429, LOC106340175, LOC106323817, LOC106308548, LOC106293872, LOC106317819, LOC106334024, LOC106313798, LOC106294407, LOC106332533,
LOC106312413, LOC106332497, LOC106304943, LOC106329306, LOC106323664, LOC106303094, LOC106311266, LOC106309368, LOC106309792, LOC106307078, LOC106315810, LOC106305724, LOC106329696, LOC106337354, LOC106294352, LOC106293169, LOC106334865, LOC106299770, LOC106334597, LOC106309972, LOC106312871, LOC106329032, LOC106295871, LOC106341200, LOC106340464,
LOC106300953, LOC106317063, LOC106324473, LOC106335733, LOC106337979, LOC106295360, LOC106318681, LOC106326492, LOC106292776, LOC106323301, LOC106323908, LOC106308922, LOC106332513, LOC106334976, LOC106333919, LOC106328162, LOC106322687, LOC106319311, LOC106323997, LOC106331675, LOC106324160, LOC106334540, LOC106297792, LOC106300956, LOC106313426,
LOC106293478, LOC106322608, LOC106339787, LOC106313673, LOC106342756, LOC106304403, LOC106313805, LOC106329737, LOC106321729, LOC106330342, LOC106335808, LOC106309879, LOC106324260, LOC106300089, LOC106305425, LOC106343182, LOC106298352, LOC106338807, LOC106320960, LOC106339530, LOC106301620, LOC106329423, LOC106339152, LOC106295918, LOC106343405,
LOC106303124, LOC106301308, LOC106342019, LOC106342463, LOC106302743, LOC106305874, LOC106319266, LOC106325836, LOC106331145, LOC106330773, LOC106294334, LOC106312478, LOC106330968, LOC106312058, LOC106329883, LOC106314355, LOC106299067, LOC106338190, LOC106339050, LOC106303862, LOC106319549, LOC106332755, TRNAR-CCU, LOC106331434, LOC106303030,
LOC106339978, LOC106300365, LOC106343839, LOC106340652, LOC106324451, LOC106319071, LOC106302544, LOC106297879, LOC106322980, LOC106319858, LOC106294079, LOC106317750, LOC106307948, LOC106332912, LOC106330856, LOC106337441, LOC106344068, LOC106311412, LOC106308541, LOC106338124, LOC106328363, LOC106324933, LOC106315857, LOC106324001, LOC106295103,
LOC106310148, LOC106330696, LOC106305769, LOC106294297, LOC106311138, LOC106298814, LOC106313344, LOC106308872, LOC106310068, LOC106292473, LOC106332278, LOC106298695, LOC106314426, LOC106314414, LOC106309659, LOC106301052, LOC106294807, LOC106294765, LOC106297333, LOC106301771, LOC106335713, LOC106294676, LOC106325258, LOC106304250, LOC106335297,
LOC106324561, LOC106307759, LOC106298080, LOC106308422, LOC106316661, LOC106333930, LOC106314314, LOC106312191, LOC106298204, LOC106322096, LOC106322354, LOC106345072, LOC106338909, LOC106329361, LOC106318062, LOC106334616, LOC106323079, LOC106317990, LOC106314927, LOC106297903, TRNAC-GCA, LOC106306913, LOC106298730, LOC106315307, LOC106343728,
LOC106295181, LOC106304692, LOC106301711, LOC106329715, LOC106337843, LOC106339248, LOC106295593, LOC106310121, LOC106327136, LOC106337102, LOC106312727, LOC106315183, LOC106297246, LOC106333117, LOC106331149, LOC106305082, LOC106322534, LOC106300216, LOC106308692, LOC106302524, LOC106308281, LOC106298883, LOC106327950, LOC106325248, LOC106306585,
LOC106335825, LOC106319930, LOC106315758, LOC106320396, LOC106299069, LOC106310673, LOC106306143, LOC106306876, LOC106311403, LOC106339232, LOC106323391, TRNAM-CAU, LOC106331737, LOC106309477, LOC106341874, LOC106344913, LOC106332348, LOC106325927, LOC106294768, LOC106324808, LOC106316351, LOC106315279, LOC106326986, LOC106311580, LOC106343921,
LOC106312095, LOC106319298, LOC106318516, LOC106323608, LOC106302819, LOC106302802, LOC106313704, LOC106331970, LOC106317246, LOC106312702, LOC106317589, LOC106328945, LOC106323910, LOC106297892, LOC106323199, LOC106294472, LOC106329934, LOC106340436, LOC106336777, LOC106303727, LOC106321193, LOC106305941, LOC106327585, LOC106334948, LOC106343858,
TRNAG-CCC, LOC106333825, LOC106338742, LOC106292433, LOC106305239, LOC106294663, LOC106318770, LOC106311806, LOC106325272, LOC106343082, LOC106314478, LOC106320169, LOC106336459, LOC106300497, LOC106302931, LOC106325591, LOC106318819, LOC106319451, LOC106314049, LOC106325680, LOC106316075, LOC106329890, LOC106309224, LOC106312927, LOC106335295,
LOC106295391, LOC106303921, LOC106302926, LOC106324650, LOC106293891, LOC106318965, LOC106341861, LOC106292404, LOC106327839, LOC106317987, LOC106329176, LOC106315744, LOC106333610, LOC106334214, LOC106292929, LOC106334189, LOC106304063, LOC106297346, LOC106295113, LOC106313405, LOC106312812, LOC106330475, LOC106336651, LOC106320021, LOC106309015,
LOC106338276, LOC106298525, LOC106307312, LOC106332107, LOC106331745, LOC106326465, LOC106301046, LOC106296324, LOC106313952, LOC106326116, LOC106341234, LOC106326932, LOC106309071, LOC106310384, LOC106302099, LOC106318955, LOC106297218, LOC106296167, orf311, LOC106305156, LOC106301921, LOC106314608, LOC106313198, LOC106311840, LOC106324111,
LOC106292871, LOC106321144, LOC106298356, LOC106315848, LOC106344967, LOC106320214, LOC106343308, LOC106332469, LOC106315971, LOC106296901, LOC106299301, LOC106322979, LOC106309244, LOC106318320, LOC106307468, LOC106312127, LOC106298011, LOC106303125, LOC106303148, LOC106326965, LOC106328443, LOC106312264, LOC106297297, LOC106323459, LOC106320321,
LOC106317545, LOC106336259, LOC106292460, LOC106342113, LOC106306295, LOC106300338, LOC106321181, LOC106335163, LOC106336048, LOC106328436, LOC106340499, LOC106303783, LOC106320786, LOC106305246, LOC106341572, LOC106302055, LOC106319598, LOC106332411, LOC106327833, LOC106344994, LOC106343601, LOC106337824, LOC106306206, LOC106341252, LOC106338967,
LOC106331768, LOC106339319, LOC106326203, LOC106298761, LOC106293123, LOC106339077, LOC106294674, LOC106340388, LOC106328865, LOC106308685, LOC106342005, LOC106317008, LOC106293870, LOC106326668, LOC106308814, LOC106303314, LOC106293488, LOC106310073, LOC106335067, orf101e, LOC106330920, LOC106335714, LOC106317808, LOC106316452, LOC106302604,
LOC106293186, LOC106320488, LOC106298053, LOC106318072, LOC106318108, LOC106322928, LOC106343103, LOC106309609, LOC106328419, LOC106310698, LOC106336175, TRNAW-CCA, LOC106295374, LOC106300739, LOC106297310, LOC106292781, LOC106302393, LOC106341245, LOC106332091, LOC106321303, LOC106304582, LOC106339220, LOC106292462, LOC106319794, LOC106292885,
LOC106338170, LOC106295929, LOC106335228, LOC106336699, LOC106330759, LOC106310930, LOC106318584, LOC106326763, LOC106315115, LOC106335423, LOC106338976, LOC106329297, LOC106338506, LOC106294322, LOC106327366, LOC106316078, LOC106308360, LOC106310916, LOC106292528, LOC106302871, LOC106308916, LOC106293091, LOC106342801, LOC106322429, LOC106305622,
LOC106315584, LOC106311654, LOC106333286, LOC106297608, LOC106334198, LOC106311730, LOC106309574, LOC106343642, LOC106306290, LOC106294432, LOC106299784, LOC106337808, LOC106307865, LOC106332753, LOC106343084, LOC106309022, LOC106310571, LOC106344372, LOC106293396, LOC106327952, LOC106338089, LOC106318924, LOC106295098, LOC106336919, LOC106315809,
LOC106294479, LOC106294318, LOC106316424, LOC106344282, LOC106295980, LOC106337909, LOC106303906, LOC106329714, LOC106331738, LOC106344006, LOC106292564, LOC106338205, LOC106298537, LOC106302274, LOC106301885, LOC106299467, LOC106305976, LOC106313083, LOC106330990, LOC106301634, LOC106312010, LOC106342468, LOC106300386, LOC106323508, LOC106331541,
LOC106307731, LOC106300761, LOC106303641, LOC106309534, LOC106311883, LOC106339495, LOC106294662, LOC106309487, LOC106344042, LOC106327949, LOC106292819, LOC106324570, LOC106297276, LOC106306713, LOC106298477, LOC106301202, LOC106318215, LOC106301501, LOC106318567, LOC106320188, LOC106292442, LOC106343637, LOC106326709, LOC106292673, LOC106295971,
LOC106312256, LOC106334139, LOC106307565, LOC106331508, LOC106334717, LOC106322689, LOC106295172, LOC106331252, LOC106335472, LOC106329068, LOC106297391, LOC106305779, LOC106330298, LOC106327616, LOC106299685, LOC106325907, LOC106331259, LOC106324773, LOC106311769, LOC106341325, LOC106315868, LOC106303325, LOC106305902, LOC106327371, LOC106324136,
LOC106315123, LOC106313207, LOC106293461, LOC106328193, LOC106294767, LOC106322919, LOC106318999, LOC106338282, LOC106307971, LOC106293966, LOC106313058, LOC106292807, LOC106293528, LOC106337707, LOC106314765, LOC106318133, LOC106313756, LOC106311723, LOC106336913, LOC106328868, LOC106329913, LOC106303929, LOC106294213, LOC106310652, LOC106328406,
LOC106305535, LOC106300749, LOC106311567, LOC106296058, LOC106307721, LOC106344946, LOC106334557, LOC106314514, LOC106302677, LOC106317818, LOC106320090, LOC106344497, LOC106341894, LOC106332147, LOC106317210, LOC106303506, LOC106342605, LOC106306697, LOC106313203, LOC106297908, LOC106329518, LOC106330565, LOC106300230, LOC106299040, LOC106334303,
LOC106337447, LOC106343485, LOC106309439, LOC106336830, LOC106343735, LOC106328803, LOC106333380, LOC106315478, LOC106323787, LOC106326793, LOC106323174, LOC106318559, LOC106299811, LOC106292593, LOC106334965, LOC106309466, LOC106300096, LOC106317926, LOC106308116, LOC106325767, LOC106307653, LOC106324950, LOC106314602, LOC106333421, LOC106301695,
LOC106301903, LOC106294671, LOC106329202, LOC106334100, LOC106320377, LOC106315398, LOC106292450, LOC106336636, LOC106318912, LOC106343614, LOC106332660, LOC106319937, LOC106327108, LOC106294464, LOC106319968, LOC106314770, LOC106310869, LOC106343897, LOC106324251, LOC106330541, LOC106329445, LOC106292723, LOC106309195, LOC106305979, LOC106341769,
LOC106292339, LOC106294169, LOC106322555, LOC106296206, LOC106344383, LOC106317925, LOC106315133, LOC106325675, LOC106328265, LOC106316433, LOC106299452, LOC106324042, LOC106322244, LOC106344784, LOC106329309, LOC106316025, LOC106304708, LOC106306793, LOC106293522, LOC106338369, LOC106320247, LOC106305029, LOC106306728, LOC106292499, LOC106307732,
LOC106319935, LOC106312201, LOC106309233, LOC106339045, LOC106304306, LOC106292648, LOC106320842, LOC106335128, LOC106300966, LOC106309495, LOC106344047, LOC106343123, LOC106325221, LOC106324181, LOC106302539, LOC106313218, LOC106339394, LOC106334588, LOC106299550, LOC106294926, LOC106335114, LOC106322567, LOC106303261, LOC106300930, LOC106314715,
LOC106314163, LOC106332285, LOC106342199, LOC106310794, LOC106315727, LOC106317499, LOC106296562, LOC106335487, LOC106332232, LOC106316786, LOC106316966, LOC106320174, LOC106293274, LOC106342319, LOC106329360, LOC106315209, LOC106313339, LOC106332357, LOC106300494, LOC106303351, LOC106297675, LOC106327967, LOC106328773, LOC106301518, LOC106334655,
TRNAP-UGG, LOC106316139, LOC106302226, LOC106325759, LOC106343475, LOC106307177, LOC106342105, LOC106339218, LOC106314042, LOC106319632, LOC106337659, LOC106338406, LOC106329838, LOC106299712, LOC106299793, LOC106320497, LOC106339750, LOC106333247, LOC106299166, LOC106304336, LOC106317343, LOC106306024, LOC106327060, LOC106328020, LOC106311932,
LOC106305540, LOC106303041, LOC106339729, LOC106325671, LOC106336911, LOC106318245, LOC106308797, LOC106304100, LOC106340269, LOC106334818, LOC106340587, LOC106320002, LOC106322637, LOC106336881, LOC106338152, LOC106320142, LOC106312615, LOC106300531, LOC106296572, LOC106344278, LOC106300863, LOC106318540, LOC106318233, LOC106302554, LOC106306253,
LOC106327951, LOC106299821, LOC106294520, LOC106345057, LOC106330540, LOC106343329, LOC106332724, LOC106343553, LOC106292804, LOC106295357, LOC106319846, LOC106335017, LOC106312802, LOC106299156, LOC106331569, LOC106331900, LOC106300876, LOC106315841, LOC106341098, LOC106311017, LOC106342634, LOC106313139, LOC106340739, LOC106330191, LOC106331598,
LOC106294515, LOC106336364, LOC106313251, LOC106314543, LOC106314074, LOC106300115, LOC106310592, LOC106293630, LOC106323075, LOC106334898, LOC106306349, LOC106318962, LOC106325086, LOC106307854, LOC106316631, LOC106294473, LOC106324742, LOC106300063, LOC106303465, LOC106339912, LOC106326766, LOC106308679, LOC106329474, LOC106296214, LOC106323456,
LOC106314791, LOC106320619, LOC106302826, LOC106321747, TRNAL-CAG, LOC106322493, LOC106343617, LOC106307129, LOC106311487, LOC106327144, LOC106303905, LOC106315284, LOC106338636, LOC106321374, LOC106313307, LOC106321487, LOC106306550, LOC106299272, LOC106319566, LOC106295224, LOC106333500, LOC106308420, LOC106342524, LOC106308767, LOC106296518,
LOC106307016, LOC106328919, LOC106343328, LOC106313381, LOC106326350, LOC106297702, LOC106300453, LOC106315220, LOC106322818, LOC106309544, LOC106326068, LOC106293300, LOC106312129, LOC106310573, LOC106335533, LOC106310208, LOC106324534, LOC106340894, trnK, LOC106328780, LOC106314247, LOC106313267, LOC106334090, LOC106336791, LOC106312780,
LOC106340872, LOC106293373, LOC106333149, LOC106314970, LOC106329365, LOC106295464, LOC106319319, LOC106306083, LOC106337024, LOC106343849, LOC106313196, LOC106304809, LOC106337321, LOC106316153, LOC106314882, LOC106339256, LOC106335951, LOC106326037, LOC106321423, LOC106327105, LOC106293803, LOC106333272, LOC106325137, LOC106331875, LOC106342668,
LOC106295059, LOC106342985, LOC106318021, TRNAH-GUG, LOC106300217, LOC106297696, LOC106299995, LOC106318550, LOC106306545, LOC106338686, LOC106316713, LOC106303229, LOC106309488, LOC106307557, LOC106329315, LOC106327955, LOC106309312, LOC106344008, LOC106320339, LOC106311378, LOC106313742, LOC106330997, LOC106344463, LOC106336499, LOC106343862,
LOC106292596, LOC106328593, LOC106304864, LOC106328136, LOC106300185, LOC106338398, LOC106307583, LOC106329233, LOC106294784, LOC106301528, LOC106321390, LOC106293704, LOC106300457, LOC106327015, LOC106313140, LOC106323959, LOC106322473, LOC106344640, LOC106312705, LOC106306000, LOC106303677, LOC106333330, LOC106313879, LOC106331743, LOC106343509,
LOC106342721, LOC106335261, LOC106311510, LOC106324544, LOC106304909, LOC106303302, LOC106337511, LOC106304824, LOC106341933, LOC106314686, LOC106342216, LOC106341913, LOC106340490, LOC106300442, LOC106341543, LOC106327779, LOC106295655, LOC106310566, LOC106294774, LOC106308962, LOC106318214, LOC106298831, LOC106327821, LOC106293104, LOC106296463,
LOC106343120, LOC106304122, LOC106301067, LOC106313008, LOC106303240, LOC106317828, LOC106325489, LOC106299971, LOC106332054, LOC106300796, LOC106343163, LOC106319212, LOC106305092, LOC106332602, LOC106336376, LOC106339439, LOC106341810, LOC106344266, LOC106299994, LOC106305575, LOC106295072, LOC106297169, LOC106338964, LOC106334268, LOC106338641,
LOC106338121, LOC106318264, TRNAA-CGC, LOC106321563, LOC106336768, LOC106306357, LOC106299506, LOC106331083, LOC106339437, LOC106342154, LOC106303095, LOC106343606, LOC106333573, LOC106342779, LOC106318478, LOC106324939, LOC106296843, LOC106335087, LOC106336710, LOC106335588, LOC106314026, LOC106339177, LOC106340252, LOC106343764, LOC106327465,
LOC106307944, LOC106297864, LOC106338840, LOC106320154, LOC106313601, LOC106309237, LOC106310507, LOC106332801, LOC106336745, LOC106311547, LOC106341212, LOC106336656, LOC106293941, LOC106326283, LOC106306151, LOC106325478, LOC106292754, LOC106333639, LOC106292990, TRNAL-AAG, LOC106304301, LOC106301619, LOC106300228, LOC106297646, LOC106336192,
LOC106336104, LOC106332990, LOC106344780, LOC106314155, LOC106304777, LOC106293390, LOC106339001, TRNAK-CUU, LOC106297423, LOC106318737, LOC106344325, LOC106331644, LOC106339364, LOC106304861, LOC106297315, LOC106330650, LOC106298074, LOC106303059, LOC106296489, LOC106313974, LOC106337195, LOC106326976, LOC106334578, LOC106328677, LOC106310995,
LOC106298378, LOC106319141, LOC106335672, LOC106301230, LOC106334719, LOC106326438, LOC106344901, LOC106316564, LOC106301876, LOC106301767, LOC106307871, LOC106339554, LOC106303702, LOC106328321, LOC106325988, LOC106306730, LOC106305568, LOC106295650, LOC106332710, LOC106341201, LOC106296881, LOC106303362, LOC106320372, LOC106295427, LOC106315859,
LOC106332335, LOC106295470, LOC106292795, LOC106335629, LOC106331305, LOC106317602, LOC106307056, LOC106299691, LOC106329588, LOC106297785, LOC106332898, LOC106312437, LOC106334151, LOC106305299, LOC106293485, LOC106339728, LOC106300609, LOC106305559, LOC106308267, LOC106319426, LOC106335923, LOC106332593, LOC106320087, LOC106309825, LOC106313162,
LOC106295718, LOC106314363, LOC106310481, LOC106312043, LOC106312286, LOC106298087, LOC106295086, LOC106297356, LOC106310782, LOC106295441, LOC106324347, LOC106309734, LOC106326352, LOC106324051, LOC106307714, LOC106320560, LOC106299916, LOC106299163, LOC106336023, LOC106296810, TRNAA-AGC, LOC106322166, LOC106344482, LOC106320369, LOC106312258,
LOC106302979, LOC106298475, LOC106320194, LOC106334935, LOC106337139, LOC106317735, LOC106336746, LOC106292775, LOC106323774, LOC106329495, LOC106339418, LOC106315379, LOC106326064, LOC106303207, LOC106328010, LOC106334010, LOC106315918, LOC106321220, LOC106301550, LOC106344816, LOC106317974, LOC106328097, LOC106307306, LOC106336272, LOC106299917,
LOC106317277, LOC106305624, LOC106302443, LOC106322447, LOC106307311, LOC106302061, LOC106308108, LOC106331631, LOC106308170, LOC106334312, LOC106313746, LOC106300908, LOC106339692, LOC106307039, LOC106304271, LOC106332056, LOC106295356, LOC106331327, LOC106335248, LOC106333212, LOC106315351, LOC106342997, LOC106337998, LOC106320903, LOC106343719,
LOC106322785, LOC106304188, LOC106302533, LOC106294454, LOC106336424, LOC106340376, LOC106315458, LOC106302606, LOC106305359, LOC106317873, LOC106327368, LOC106343164, LOC106336195, LOC106304225, LOC106321106, LOC106318686, LOC106340103, LOC106330047, LOC106327459, LOC106329128, LOC106297767, LOC106310143, LOC106342639, LOC106330862, LOC106330217,
LOC106311244, LOC106293043, LOC106320817, LOC106317316, LOC106312207, LOC106328492, LOC106297872, LOC106330868, LOC106316683, LOC106305977, LOC106317743, LOC106323319, LOC106292889, LOC106342814, LOC106310742, LOC106327048, LOC106310919, LOC106340864, LOC106296662, LOC106343786, LOC106306868, LOC106344998, LOC106322634, LOC106315921, LOC106320189,
LOC106341814, LOC106339459, LOC106305893, LOC106341541, LOC106318339, LOC106321402, LOC106340985, LOC106324923, LOC106324789, LOC106301663, LOC106308020, LOC106308708, LOC106293812, TRNAT-AGU, LOC106298774, LOC106327647, LOC106329954, LOC106331971, LOC106327229, LOC106326972, LOC106306735, LOC106334386, LOC106294592, LOC106327339, LOC106314091,
LOC106336111, LOC106333528, LOC106308427, LOC106341230, LOC106337718, LOC106313210, LOC106299075, LOC106306175, LOC106293902, LOC106305972, LOC106301161, LOC106318281, LOC106318935, LOC106319619, LOC106318363, LOC106310755, LOC106318631, LOC106343254, LOC106320587, LOC106325544, LOC106293924, LOC106318295, LOC106329019, LOC106310375, LOC106307388,
LOC106320870, LOC106333991, LOC106307880, LOC106326852, LOC106305272, LOC106292663, LOC106309448, LOC106318801, LOC106341405, LOC106341823, LOC106313350, LOC106344280, LOC106293075, LOC106319478, LOC106308402, LOC106320481, LOC106300740, LOC106343398, LOC106328047, LOC106344382, LOC106325136, LOC106337087, LOC106318969, LOC106334101, LOC106337674,
LOC106311533, LOC106328717, LOC106322843, LOC106301430, LOC106316954, LOC106321732, LOC106309348, LOC106341420, LOC106301136, LOC106300862, TRNAS-GCU, LOC106299970, LOC106336998, LOC106319020, LOC106303698, LOC106298303, LOC106303056, LOC106310555, LOC106292899, LOC106320508, LOC106296550, TRNAG-UCC, LOC106337947, LOC106312263, LOC106323912,
LOC106307491, LOC106325637, LOC106336970, LOC106331348, LOC106304791, LOC106298091, LOC106344031, LOC106306286, LOC106306799, LOC106297354, LOC106303311, LOC106302227, LOC106318189, LOC106332115, LOC106335504

Regulon: LOC106325889 targets
